Organism: Mycolicibacterium pulveris. Proteins placed by automatic annotation (unreviewed entries).

Sub-pathway: sn-glycerol 3-phosphate from glycerol
Step 1 of 1: glycerol kinase (EC 2.7.1.30). Genes: glpK (MPUL_27040, A0A7I7UN18)
  glycerol + ATP = sn-glycerol 3-phosphate + ADP + H(+) [RHEA:21644]

Pathway: glycerol degradation via glycerol kinase pathway (polyol metabolism) in Mycolicibacterium pulveris.
